Alanine, aspartate and glutamate metabolism in Enterobacter sp. 638
Subsystem of KBase model GCF_000016325.1, a genome-scale metabolic model of Enterobacter sp. 638. It holds 15 reactions and 22 genes.
The model file names no subsystems; reactions are grouped by the subsystem or pathway that their identifiers have in BiGG, VMH, KEGG or MetaCyc, so a group may be only a fragment of its pathway.

reaction | equation | compartment | EC | gene rule | PMID
rxn00262_c0: L-Aspartic acid:oxygen oxidoreductase (deaminating) | H2O + O2 + L-Aspartate -> NH3 + H2O2 + Oxaloacetate | cytosol | 1.4.3.16, 1.4.3.2 | ENT638_RS15795 | -
rxn00260_c0: L-Aspartate:2-oxoglutarate aminotransferase | 2-Oxoglutarate + L-Aspartate <-> L-Glutamate + Oxaloacetate | cytosol | 2.6.1.1 | ENT638_RS02605 and ENT638_RS04860 and ENT638_RS10195 and ENT638_RS07560 and ENT638_RS05800 | -
rxn00555_c0: L-glutamine:D-fructose-6-phosphate isomerase (deaminating) | L-Glutamine + D-fructose-6-phosphate <-> L-Glutamate + D-Glucosamine phosphate | cytosol | 2.6.1.16 | ENT638_RS21360 | -
rxn00503_c0: (S)-1-pyrroline-5-carboxylate:NAD+ oxidoreductase | 2 H2O + NAD + 1-Pyrroline-5-carboxylate <-> NADH + L-Glutamate + H+ | cytosol | 1.5.1.12 | ENT638_RS08025 | -
rxn01204_c0: 4-Aminobutanoate:2-oxoglutarate aminotransferase | 2-Oxoglutarate + GABA <-> L-Glutamate + 4-Oxobutanoate | cytosol | 2.6.1.19 | ENT638_RS19900 | -
rxn00187_c0: L-Glutamate:ammonia ligase (ADP-forming) | ATP + NH3 + L-Glutamate -> ADP + Phosphate + L-Glutamine + H+ | cytosol | 6.3.1.2 | ENT638_RS21140 | -
rxn00416_c0: L-aspartate:L-glutamine amido-ligase (AMP-forming) | H2O + ATP + L-Aspartate + L-Glutamine -> PPi + AMP + L-Glutamate + 2 H+ + L-Asparagine | cytosol | 6.3.5.4 | ENT638_RS06250 | -
rxn00184_c0: L-Glutamate:NADP+ oxidoreductase (deaminating) | H2O + NADP + L-Glutamate <-> NADPH + NH3 + 2-Oxoglutarate + H+ | cytosol | 1.4.1.3, 1.4.1.4 | ENT638_RS08750 | -
rxn00085_c0: L-Glutamate:NADP+ oxidoreductase (transaminating) | NADP + 2 L-Glutamate <-> NADPH + 2-Oxoglutarate + L-Glutamine + H+ | cytosol | 1.4.1.13 | ENT638_RS18840 and ENT638_RS15315 and ENT638_RS18835 | -
rxn00189_c0: L-Glutamine amidohydrolase | H2O + L-Glutamine -> NH3 + L-Glutamate | cytosol | 3.5.1.2, 3.5.1.38, 6.3.5.4 | ENT638_RS10385 | -
rxn00508_c0: Succinate-semialdehyde:NAD+ oxidoreductase | H2O + NAD + 4-Oxobutanoate -> NADH + Succinate + 2 H+ | cytosol | 1.2.1.16, 1.2.1.24 | ENT638_RS10375 and ENT638_RS02660 | -
rxn00340_c0: L-Aspartate:ammonia ligase (AMP-forming) | ATP + NH3 + L-Aspartate -> PPi + AMP + 2 H+ + L-Asparagine | cytosol | 6.3.1.1, 6.3.5.4 | ENT638_RS21275 | -
rxn01434_c0: L-Citrulline:L-aspartate ligase (AMP-forming) | ATP + L-Aspartate + Citrulline <-> PPi + AMP + 2 H+ + L-Argininosuccinate | cytosol | 6.3.4.5 | ENT638_RS18590 | -
rxn00802_c0: 2-(Nomega-L-arginino)succinate arginine-lyase (fumarate-forming) | L-Argininosuccinate <-> L-Arginine + Fumarate | cytosol | 4.3.2.1 | ENT638_RS20795 | -
rxn00347_c0: L-Aspartate ammonia-lyase | L-Aspartate <-> NH3 + Fumarate | cytosol | 3.5.1.38, 4.3.1.1 | ENT638_RS01730 | -

Genes: ENT638_RS15795, ENT638_RS06250, ENT638_RS20795, ENT638_RS21275, ENT638_RS21360, ENT638_RS08025, ENT638_RS19900, ENT638_RS10375, ENT638_RS02660, ENT638_RS21140, ENT638_RS10385, ENT638_RS08750, ENT638_RS02605, ENT638_RS04860, ENT638_RS10195, ENT638_RS07560, ENT638_RS05800, ENT638_RS18590, ENT638_RS18840, ENT638_RS15315, ENT638_RS18835, ENT638_RS01730